Glycerol degradation via glycerol kinase pathway in Nitrosomonas aestuarii

Class: Polyol metabolism. Proteins placed by automatic annotation (unreviewed entries).

Sub-pathway: sn-glycerol 3-phosphate from glycerol
Step 1 of 1: glycerol kinase (EC 2.7.1.30). Genes: glpK (SAMN05216302_10087, A0A1I4A458)
  glycerol + ATP = sn-glycerol 3-phosphate + ADP + H(+) [RHEA:21644]
